Lipid IV(A) biosynthesis in Rohdeia mirabilis

Class: Glycolipid biosynthesis. Proteins placed by automatic annotation (unreviewed entries).

Sub-pathway: lipid IV(A) from (3R)-3-hydroxytetradecanoyl-[acyl-carrier-protein] and UDP-N-acetyl-alpha-D-glucosamine
Step 2 of 6: UDP-3-O-acyl-N-acetylglucosamine deacetylase (EC 3.5.1.108); 3-hydroxyacyl-[acyl-carrier-protein] dehydratase (EC 4.2.1.59). Genes: lpxC (Pla163_29950, A0A518D319)
  a UDP-3-O-[(3R)-3-hydroxyacyl]-N-acetyl-alpha-D-glucosamine + H2O = a UDP-3-O-[(3R)-3-hydroxyacyl]-alpha-D-glucosamine + acetate [RHEA:67816]
  a (3R)-hydroxyacyl-[ACP] = a (2E)-enoyl-[ACP] + H2O [RHEA:13097]
Step 6 of 6: tetraacyldisaccharide 4'-kinase (EC 2.7.1.130). Genes: lpxK (Pla163_30260, A0A518D328)
  a lipid A disaccharide + ATP = a lipid IVA + ADP + H(+) [RHEA:67840]
